A KEGG organism pathway
Organism: Alysiella filiformis (Prokaryotes > Bacteria > Betaproteobacteria > Alysiella)
Genes are placed on KEGG's reference pathway by orthology. The organism may not use every step.

Reactions
- L-Glutamate => L-Glutamyl 5-phosphate. ATP + L-Glutamate <=> ADP + L-Glutamyl 5-phosphate (R00239, EC 2.7.2.11). Catalysed by glutamate 5-kinase: H3L97_11590.
- L-Glutamyl 5-phosphate => L-Glutamate 5-semialdehyde. L-Glutamate 5-semialdehyde + Orthophosphate + NADP+ <=> L-Glutamyl 5-phosphate + NADPH + H+ (R03313, EC 1.2.1.41). Catalysed by glutamate-5-semialdehyde dehydrogenase: H3L97_10020.

This pathway is Carbapenem biosynthesis - Alysiella filiformis.
KEGG pathway aff00332
Class: Metabolism > Biosynthesis of other secondary metabolites
